Organism: Gossypium arboreum
Source: PlantGSEA

Genes (12):
- Cotton_A_03918
- Cotton_A_12386
- Cotton_A_12388
- Cotton_A_12389
- Cotton_A_14227
- Cotton_A_14228
- Cotton_A_14230
- Cotton_A_17673
- Cotton_A_20559
- Cotton_A_27206
- Cotton_A_35503
- Cotton_A_35507

Set: CARBOHYDRATE-BINDING_MODULES_CBM57
CBM57 Carbohydrate-Binding Modules
